Dimethylallyl diphosphate biosynthesis in Salpingoeca rosetta

Class: Isoprenoid biosynthesis. Proteins placed by automatic annotation (unreviewed entries).

Other members. Genes: PTSG_12254 (F2UAG7)
